Organism: Romboutsia maritimum. Proteins placed by automatic annotation (unreviewed entries).

Member: ethanolamine ammonia-lyase (EC 4.3.1.7). Genes: eutC (CHF27_007695, A0A371ISN2), eutB (CHF27_007700, A0A371ISQ4)
  ethanolamine = acetaldehyde + NH4(+) [RHEA:15313]

Pathway: ethanolamine degradation (amine and polyamine degradation) in Romboutsia maritimum.
